Pathway: Carbon fixation pathways in prokaryotes - Prevotella communis
KEGG pathway pcou00720
Organism: Prevotella communis (Prokaryotes > Bacteria > Bacteroidota > Prevotella)
Derived from the reference map by orthology, which does not show that the pathway is active here.
Class: Metabolism > Energy metabolism

Phosphate acetyltransferase-acetate kinase pathway, acetyl-CoA => acetate (module M00579, complete in this genome):
1. Acetyl-CoA <=> Acetyl phosphate. Acetyl-CoA + Orthophosphate <=> CoA + Acetyl phosphate (R00230, EC 2.3.1.8). Catalysed by phosphate acetyltransferase: pta (L6468_01640).
2. Acetyl phosphate <=> Acetate. ATP + Acetate <=> ADP + Acetyl phosphate (R00315, EC 2.7.2.1). Catalysed by acetate kinase: L6468_01645.

Reductive citrate cycle (Arnon-Buchanan cycle) (module M00173, partly present):
1. Acetyl-CoA => Pyruvate. 2 Reduced ferredoxin + Acetyl-CoA + CO2 + 2 H+ <=> 2 Oxidized ferredoxin + Pyruvate + CoA (R01196, EC 1.2.7.1, 1.2.7.11). Catalysed by 2-oxoglutarate/2-oxoacid ferredoxin oxidoreductase subunit alpha: L6468_10320, L6468_13815; 2-oxoglutarate/2-oxoacid ferredoxin oxidoreductase subunit beta: L6468_10315, L6468_13820; pyruvate-ferredoxin/flavodoxin oxidoreductase: nifJ (L6468_06350). Alternatively: Pyruvate + CoA + Oxidized flavodoxin <=> Acetyl-CoA + CO2 + Reduced flavodoxin (R10866, EC 1.2.8.1). Catalysed by pyruvate-ferredoxin/flavodoxin oxidoreductase: nifJ.
2. Pyruvate => Phosphoenolpyruvate. ATP + Pyruvate + Orthophosphate <=> AMP + Phosphoenolpyruvate + Diphosphate (R00206, EC 2.7.9.1). Catalysed by pyruvate, orthophosphate dikinase: ppdK (L6468_03535).
3. Phosphoenolpyruvate => Oxaloacetate. Reaction R00345. No gene is listed for this step.
  Alternative to steps 2-3: Pyruvate => Oxaloacetate. ATP + Pyruvate + HCO3- <=> ADP + Orthophosphate + Oxaloacetate (R00344, EC 6.4.1.1). Catalysed by pyruvate carboxylase subunit B: L6468_07355.
4. Oxaloacetate => (S)-Malate. (S)-Malate + NAD+ <=> Oxaloacetate + NADH + H+ (R00342, EC 1.1.1.37). Catalysed by malate dehydrogenase: L6468_02110.
5. (S)-Malate <=> Fumarate. (S)-Malate <=> Fumarate + H2O (R01082, EC 4.2.1.2). Catalysed by fumarate hydratase, class I: L6468_11310.
6. Fumarate <=> Succinate. Quinone + Succinate <=> Hydroquinone + Fumarate (R02164, EC 1.3.5.1). Catalysed by succinate dehydrogenase flavoprotein subunit: L6468_14450; succinate dehydrogenase iron-sulfur subunit: L6468_14455; succinate dehydrogenase cytochrome b subunit: L6468_14445.
7. Succinate => Succinyl-CoA. Reaction R00405. No gene is listed for this step.
8. Succinyl-CoA => 2-Oxoglutarate. 2 Reduced ferredoxin + Succinyl-CoA + CO2 + 2 H+ <=> 2 Oxidized ferredoxin + 2-Oxoglutarate + CoA (R01197, EC 1.2.7.11, 1.2.7.3). Catalysed by 2-oxoglutarate/2-oxoacid ferredoxin oxidoreductase subunit alpha: L6468_10320, L6468_13815; 2-oxoglutarate/2-oxoacid ferredoxin oxidoreductase subunit beta: L6468_10315, L6468_13820; 2-oxoglutarate ferredoxin oxidoreductase subunit delta: L6468_10325; 2-oxoglutarate ferredoxin oxidoreductase subunit gamma: L6468_10310.
9. 2-Oxoglutarate => Isocitrate. Reaction R00267. No gene is listed for this step.
10. Isocitrate => cis-Aconitate. Reaction R01900. No gene is listed for this step.
11. cis-Aconitate => Citrate. Reaction R01325. No gene is listed for this step.
12. Citrate => (3S)-Citryl-CoA. Reaction R01322. No gene is listed for this step.
13. (3S)-Citryl-CoA => Oxaloacetate + Acetyl-CoA. Reaction R00354. No gene is listed for this step.

Further reactions:
  (S)-Methylmalonyl-CoA => (R)-Methylmalonyl-CoA. (R)-Methylmalonyl-CoA <=> (S)-Methylmalonyl-CoA (R02765, EC 5.1.99.1). Catalysed by methylmalonyl-CoA/ethylmalonyl-CoA epimerase: mce (L6468_08395).
  (R)-Methylmalonyl-CoA <=> Succinyl-CoA (R00833, EC 5.4.99.2). Catalysed by methylmalonyl-CoA mutase: mutA (L6468_04515), scpA (L6468_04520).
  Formate + Tetrahydrofolate => 10-Formyltetrahydrofolate. Tetrahydrofolate + Formate + ATP <=> ADP + Orthophosphate + 10-Formyltetrahydrofolate (R00943, EC 6.3.4.3). Catalysed by formate--tetrahydrofolate ligase: L6468_13005.
  10-Formyltetrahydrofolate => 5,10-Methenyltetrahydrofolate. 5,10-Methenyltetrahydrofolate + H2O <=> 10-Formyltetrahydrofolate + H+ (R01655, EC 3.5.4.9). Catalysed by methylenetetrahydrofolate dehydrogenase (NADP+) / methenyltetrahydrofolate cyclohydrolase: folD (L6468_10340).
  5,10-Methenyltetrahydrofolate => 5,10-Methylenetetrahydrofolate. 5,10-Methylenetetrahydrofolate + NADP+ <=> 5,10-Methenyltetrahydrofolate + NADPH (R01220, EC 1.5.1.5). Catalysed by methylenetetrahydrofolate dehydrogenase (NADP+) / methenyltetrahydrofolate cyclohydrolase: folD.
  5,10-Methylenetetrahydrofolate => 5-Methyltetrahydrofolate. 5-Methyltetrahydrofolate + NAD+ <=> 5,10-Methylenetetrahydrofolate + NADH + H+ (R07168, EC 1.5.1.54). Catalysed by methylenetetrahydrofolate reductase (NADH): metF (L6468_11770).
  Acetate => Acetyl-CoA. ATP + Acetate + CoA <=> AMP + Diphosphate + Acetyl-CoA (R00235, EC 6.2.1.1). Catalysed by acetyl-CoA synthetase: L6468_01740.

Modules complete in this genome:
  Phosphate acetyltransferase-acetate kinase pathway, acetyl-CoA => acetate (M00579)
